Polyamine metabolism > spermidine biosynthesis > thermospermine synthase
Lolium perenne, MapMan bin assignment (PLAZA 5.0)

Identifier: 8.2.4
Parent bin: Polyamine metabolism > spermidine biosynthesis

Genes assigned to this bin (1):
- V3.Lp_chr3_0G9130
